One subsystem of Path2Models BMID000000142311, a genome-scale metabolic model of Francisella noatunensis subsp. orientalis (strain Toba 04): 32 reactions and 22 genes.
The model assigns no subsystems; reactions are grouped by the KEGG pathway of their KEGG reaction, so a group may be only a fragment of its pathway. Arrows are two-way because the pipeline did not curate directions.

1. D-fructose-1,6-bisphosphate D-glyceraldehyde-3-phosphate-lyase (glycerone-phosphate-forming), EC 4.1.2.13
   D-fructofuranose 1,6-bisphosphate(4-) <=> D-glyceraldehyde 3-phosphate + glycerone phosphate  (intracellular)
   Genes: OOM_0925

2. D-glyceraldehyde-3-phosphate:NAD+ oxidoreductase (phosphorylating), EC 1.2.1.12, 1.2.1.13, 1.2.1.59
   H(+) + NADH(2-) + 3-phosphonato-D-glyceroyl phosphate(4-) <=> D-glyceraldehyde 3-phosphate + NAD(+) + phosphate  (intracellular)
   Genes: OOM_0922

3. D-glyceraldehyde-3-phosphate aldose-ketose-isomerase, EC 5.3.1.1
   glycerone phosphate <=> D-glyceraldehyde 3-phosphate  (intracellular)
   Genes: OOM_0575

4. D-glyceraldehyde-3-phosphate:NADP+ oxidoreductase (phosphorylating), EC 1.2.1.13, 1.2.1.59
   H(+) + 3-phosphonato-D-glyceroyl phosphate(4-) + NADPH <=> NADP(+) + D-glyceraldehyde 3-phosphate + phosphate  (intracellular)
   Genes: OOM_0922

5. enzyme N6-(dihydrolipoyl)lysine:NAD+ oxidoreductase, EC 1.8.1.4
   H(+) + NADH(2-) + Enzyme N6-(lipoyl)lysine <=> dihydrolipoylprotein + NAD(+)  (intracellular)
   Genes: OOM_0733 or OOM_0571 or OOM_0572 or OOM_0731 or OOM_0732

6. acetyl-CoA:enzyme N6-(dihydrolipoyl)lysine S-acetyltransferase, EC 2.3.1.12
   dihydrolipoylprotein + acetyl-CoA(4-) <=> CoA + [Dihydrolipoyllysine-residue acetyltransferase] S-acetyldihydrolipoyllysine  (intracellular)
   Genes: OOM_0732 or OOM_0731 or OOM_0733

7. R03270, EC 1.2.4.1
   H(+) + [Dihydrolipoyllysine-residue acetyltransferase] S-acetyldihydrolipoyllysine + Thiamine diphosphate <=> 2-Hydroxyethyl-ThPP + Enzyme N6-(lipoyl)lysine  (intracellular)
   Genes: OOM_0731 or OOM_0732 or OOM_0733

8. pyruvate:thiamin diphosphate acetaldehydetransferase (decarboxylating), EC 1.2.4.1, 2.2.1.6, 4.1.1.1
   H(+) + H(+) + pyruvate + Thiamine diphosphate <=> CO(2) + 2-Hydroxyethyl-ThPP  (intracellular)
   Genes: OOM_0731 or OOM_1339 or OOM_0732 or OOM_0733

9. ATP:oxaloacetate carboxy-lyase (transphosphorylating;phosphoenolpyruvate-forming), EC 4.1.1.49
   CO(2) + ADP + phosphoenolpyruvate <=> ATP + oxaloacetate  (intracellular)
   Genes: OOM_1118 or OOM_0192

10. GTP:oxaloacetate carboxy-lyase (adding GTP;phosphoenolpyruvate-forming), EC 4.1.1.32
   H(+) + oxaloacetate + GTP <=> CO(2) + GDP(2-) + phosphoenolpyruvate  (intracellular)
   Genes: OOM_0192 or OOM_1118

11. pyruvate:ferredoxin 2-oxidoreductase (CoA-acetylating), EC 1.2.7.-, 1.2.7.1
   H(+) + CO(2) + reduced ferredoxin + acetyl-CoA(4-) <=> CoA + oxidized ferredoxin + pyruvate  (intracellular)
   Genes: OOM_0731 or OOM_0732 or OOM_0733

12. ATP:pyruvate 2-O-phosphotransferase, EC 2.7.1.40
   pyruvate + ATP <=> H(+) + ADP + phosphoenolpyruvate  (intracellular)
   Genes: OOM_0924 or OOM_0261

13. 2-phospho-D-glycerate hydro-lyase (phosphoenolpyruvate-forming), EC 4.2.1.11
   H2O + phosphoenolpyruvate <=> 2-phospho-D-glycerate  (intracellular)
   Genes: OOM_1196

14. 2-Phospho-D-glycerate 2,3-phosphomutase, EC 5.4.2.1, 5.4.2.4
   3-phospho-D-glycerate <=> 2-phospho-D-glycerate  (intracellular)
   Genes: OOM_1236

15. ITP:oxaloacetate carboxy-lyase (adding ITP; phosphoenolpyruvate-forming), EC 4.1.1.32, 4.1.1.49
   H(+) + CO(2) + phosphoenolpyruvate + IDP <=> ITP(3-) + oxaloacetate  (intracellular)
   Genes: OOM_0192 or OOM_1118

16. (S)-Lactate:NAD+ oxidoreductase, EC 1.1.1.27
   H(+) + NADH(2-) + pyruvate <=> (S)-lactate + NAD(+)  (intracellular)
   Genes: OOM_0201

17. D-Fructose-1,6-bisphosphate 1-phosphohydrolase, EC 3.1.3.11
   H2O + D-fructofuranose 1,6-bisphosphate(4-) <=> beta-D-fructofuranose 6-phosphate(2-) + phosphate  (intracellular)
   Genes: OOM_0284

18. alpha-D-Glucose 6-phosphate ketol-isomerase, EC 5.3.1.9
   beta-D-fructofuranose 6-phosphate(2-) <=> alpha-D-glucose 6-phosphate(2-)  (intracellular)
   Genes: OOM_1250

19. alpha-D-Glucose 1-phosphate 1,6-phosphomutase, EC 5.4.2.10, 5.4.2.2, 5.4.2.5, 5.4.2.6, 5.4.2.8
   alpha-D-glucose 6-phosphate(2-) <=> alpha-D-glucose 1-phosphate(2-)  (intracellular)
   Genes: OOM_1081

20. alpha-D-Glucose 6-phosphate ketol-isomerase, EC 5.1.3.15, 5.3.1.9
   alpha-D-glucose 6-phosphate(2-) <=> beta-D-glucose 6-phosphate(2-)  (intracellular)
   Genes: OOM_1250

21. D-glucose-6-phosphate aldose-ketose-isomerase, EC 5.3.1.9
   beta-D-fructofuranose 6-phosphate(2-) <=> beta-D-glucose 6-phosphate(2-)  (intracellular)
   Genes: OOM_1250

22. ATP:beta-D-glucose 6-phosphotransferase, EC 2.7.1.1, 2.7.1.2
   H(+) + beta-D-glucose 6-phosphate(2-) + ADP <=> beta-D-glucose + ATP  (intracellular)
   Genes: OOM_0443 or OOM_1495

23. Polyphosphate:D-glucose 6-phosphotransferase, EC 2.7.1.63
   beta-D-glucose + an oligophosphate <=> an oligophosphate + beta-D-glucose 6-phosphate(2-)  (intracellular)
   Genes: OOM_0443 or OOM_1495

24. Polyphosphate:D-glucose 6-phosphotransferase, EC 2.7.1.63
   an oligophosphate + alpha-D-glucose <=> an oligophosphate + alpha-D-glucose 6-phosphate(2-)  (intracellular)
   Genes: OOM_0443 or OOM_1495

25. ATP:alpha-D-glucose 6-phosphotransferase, EC 2.7.1.1, 2.7.1.2
   H(+) + alpha-D-glucose 6-phosphate(2-) + ADP <=> ATP + alpha-D-glucose  (intracellular)
   Genes: OOM_0443 or OOM_1495

26. alpha-D-Glucose 6-phosphate phosphohydrolase, EC 3.1.3.9
   H2O + alpha-D-glucose 6-phosphate(2-) <=> phosphate + alpha-D-glucose  (intracellular)
   Genes: OOM_0443 or OOM_1495

27. ADP:D-glucose 6-phosphotransferase, EC 2.7.1.147
   H(+) + AMP + alpha-D-glucose 6-phosphate(2-) <=> ADP + alpha-D-glucose  (intracellular)
   Genes: OOM_0443 or OOM_1495

28. ADP:D-glucose 6-phosphotransferase, EC 2.7.1.147
   H(+) + AMP + beta-D-glucose 6-phosphate(2-) <=> beta-D-glucose + ADP  (intracellular)
   Genes: OOM_0443 or OOM_1495

29. ATP:D-fructose-6-phosphate 1-phosphotransferase, EC 2.7.1.11
   H(+) + D-fructofuranose 1,6-bisphosphate(4-) + ADP <=> ATP + beta-D-fructofuranose 6-phosphate(2-)  (intracellular)
   Genes: OOM_0284

30. ADP:D-fructose-6-phosphate 1-phosphotransferase, EC 2.7.1.146
   H(+) + AMP + D-fructofuranose 1,6-bisphosphate(4-) <=> ADP + beta-D-fructofuranose 6-phosphate(2-)  (intracellular)
   Genes: OOM_0284

31. Acetate:CoA ligase (AMP-forming), EC 6.2.1.1
   diphosphate(3-) + AMP + acetyl-CoA(4-) <=> CoA + acetate + ATP  (intracellular)
   Genes: OOM_1406

32. Acetate:CoA ligase (ADP-forming), EC 6.2.1.13
   CoA + acetate + ATP <=> acetyl-CoA(4-) + ADP + phosphate  (intracellular)
   Genes: OOM_1406

Genes: OOM_0925, OOM_0731, OOM_1339, OOM_0732, OOM_0733, OOM_0924, OOM_0261, OOM_1196, OOM_1236, OOM_0922, OOM_0575, OOM_0284, OOM_1250, OOM_1081, OOM_0443, OOM_1495, OOM_0571, OOM_0572, OOM_1118, OOM_0192, OOM_1406, OOM_0201

Subsystem: Glycolysis / Gluconeogenesis